Pathway: Glycolysis / Gluconeogenesis - Vibrio astriarenae
KEGG pathway vas00010
Organism: Vibrio astriarenae (Prokaryotes > Bacteria > other Gammaproteobacteria > Vibrio)
Derived from the reference map by orthology, which does not show that the pathway is active here.
Class: Metabolism > Carbohydrate metabolism

Glycolysis is the process of converting glucose into pyruvate and generating small amounts of ATP (energy) and NADH (reducing power). It is a central pathway that produces important precursor metabolites: six-carbon compounds of glucose-6P and fructose-6P and three-carbon compounds of glycerone-P, glyceraldehyde-3P, glycerate-3P, phosphoenolpyruvate, and pyruvate. Acetyl-CoA, another important precursor metabolite, is produced by oxidative decarboxylation of pyruvate. When the enzyme genes of this pathway are examined in completely sequenced genomes, the reaction steps of three-carbon compounds from glycerone-P to pyruvate form a conserved core module, which is found in almost all organisms and which sometimes contains operon structures in bacterial genomes. Gluconeogenesis is a synthesis pathway of glucose from noncarbohydrate precursors. It is essentially a reversal of glycolysis with minor variations of alternative paths.

Gluconeogenesis, oxaloacetate => fructose-6P (module M00003, complete in this genome):
Step 1: Oxaloacetate => Phosphoenolpyruvate. ATP + Oxaloacetate <=> ADP + Phosphoenolpyruvate + CO2 (R00341, EC 4.1.1.49). Catalysed by phosphoenolpyruvate carboxykinase (ATP): pckA (GT360_13860).
Step 2: Phosphoenolpyruvate <=> 2-Phospho-D-glycerate. 2-Phospho-D-glycerate <=> Phosphoenolpyruvate + H2O (R00658, EC 4.2.1.11). Catalysed by enolase 1/2/3: GT360_02635, GT360_06895.
Step 3: 2-Phospho-D-glycerate <=> 3-Phospho-D-glycerate (R01518, EC 5.4.2.12). Catalysed by 2,3-bisphosphoglycerate-independent phosphoglycerate mutase: gpmM (GT360_13110).
Step 4: 3-Phospho-D-glycerate <=> 3-Phospho-D-glyceroyl phosphate. ATP + 3-Phospho-D-glycerate <=> ADP + 3-Phospho-D-glyceroyl phosphate (R01512, EC 2.7.2.3). Catalysed by phosphoglycerate kinase: pgk (GT360_12555).
Step 5: 3-Phospho-D-glyceroyl phosphate <=> D-Glyceraldehyde 3-phosphate. D-Glyceraldehyde 3-phosphate + Orthophosphate + NAD+ <=> 3-Phospho-D-glyceroyl phosphate + NADH + H+ (R01061, EC 1.2.1.12). Catalysed by glyceraldehyde 3-phosphate dehydrogenase (phosphorylating): gap (GT360_05225).
Step 6: D-Glyceraldehyde 3-phosphate <=> Glycerone phosphate (R01015, EC 5.3.1.1). Catalysed by triosephosphate isomerase (TIM): tpiA (GT360_13220).
Step 7: Glycerone phosphate + D-Glyceraldehyde 3-phosphate <=> D-Fructose 1,6-bisphosphate. D-Fructose 1,6-bisphosphate <=> Glycerone phosphate + D-Glyceraldehyde 3-phosphate (R01068, EC 4.1.2.13). Catalysed by fructose-bisphosphate aldolase, class II: fbaA (GT360_12550), GT360_18650.
Step 8: D-Fructose 1,6-bisphosphate => D-Fructose 6-phosphate. D-Fructose 1,6-bisphosphate + H2O <=> D-Fructose 6-phosphate + Orthophosphate (R00762, EC 3.1.3.11). Catalysed by fructose-1,6-bisphosphatase II: glpX (GT360_00505); fructose-1,6-bisphosphatase I: GT360_01890.

Pyruvate oxidation, pyruvate => acetyl-CoA (module M00307, complete in this genome):
Step 1: Pyruvate + Thiamin diphosphate => 2-(alpha-Hydroxyethyl)thiamine diphosphate. Pyruvate + Thiamin diphosphate <=> 2-(alpha-Hydroxyethyl)thiamine diphosphate + CO2 (R00014, EC 1.2.4.1). Catalysed by pyruvate dehydrogenase E1 component: aceE (GT360_12105).
Step 2: 2-(alpha-Hydroxyethyl)thiamine diphosphate + Enzyme N6-(lipoyl)lysine <=> [Dihydrolipoyllysine-residue acetyltransferase] S-acetyldihydrolipoyllysine + Thiamin diphosphate (R03270, EC 1.2.4.1). Catalysed by pyruvate dehydrogenase E1 component: aceE.
Step 3: [Dihydrolipoyllysine-residue acetyltransferase] S-acetyldihydrolipoyllysine <=> Acetyl-CoA + Enzyme N6-(dihydrolipoyl)lysine. Acetyl-CoA + Enzyme N6-(dihydrolipoyl)lysine <=> CoA + [Dihydrolipoyllysine-residue acetyltransferase] S-acetyldihydrolipoyllysine (R02569, EC 2.3.1.12). Catalysed by pyruvate dehydrogenase E2 component (dihydrolipoyllysine-residue acetyltransferase): aceF (GT360_12100).
  Alternative to steps 1-3: Pyruvate => Acetyl-CoA. Pyruvate + CoA + NAD+ <=> Acetyl-CoA + CO2 + NADH + H+ (R00209, EC 1.2.1.104). Catalysed by pyruvate dehydrogenase E1 component: aceE; dihydrolipoyl dehydrogenase: lpdA (GT360_12095); pyruvate dehydrogenase E2 component (dihydrolipoyllysine-residue acetyltransferase): aceF.
Step 4: Enzyme N6-(dihydrolipoyl)lysine <=> Enzyme N6-(lipoyl)lysine. Enzyme N6-(dihydrolipoyl)lysine + NAD+ <=> Enzyme N6-(lipoyl)lysine + NADH + H+ (R07618, EC 1.8.1.4). Catalysed by dihydrolipoyl dehydrogenase: lpdA.

Glycolysis (Embden-Meyerhof pathway), glucose => pyruvate (module M00001, partly present):
Step 1: alpha-D-Glucose => alpha-D-Glucose 6-phosphate. Reaction R01786 or R02189 or R09085. No gene is listed for this step.
Step 2: alpha-D-Glucose 6-phosphate <=> D-Fructose 6-phosphate (R13199, EC 5.3.1.9). Catalysed by glucose-6-phosphate isomerase: GT360_12870.
Step 3: D-Fructose 6-phosphate => D-Fructose 1,6-bisphosphate. ATP + D-Fructose 6-phosphate <=> ADP + D-Fructose 1,6-bisphosphate (R00756, EC 2.7.1.11). Catalysed by 6-phosphofructokinase 1: pfkA (GT360_01505).
Step 4: D-Fructose 1,6-bisphosphate <=> Glycerone phosphate + D-Glyceraldehyde 3-phosphate. Reaction R01068 (fbaA, GT360_18650), as in step 7 of module M00003.
Step 5: Glycerone phosphate <=> D-Glyceraldehyde 3-phosphate. Reaction R01015 (tpiA), as in step 6 of module M00003.
Step 6: D-Glyceraldehyde 3-phosphate <=> 3-Phospho-D-glyceroyl phosphate. Reaction R01061 (gap), as in step 5 of module M00003.
Step 7: 3-Phospho-D-glyceroyl phosphate <=> 3-Phospho-D-glycerate. Reaction R01512 (pgk), as in step 4 of module M00003.
Step 8: 3-Phospho-D-glycerate <=> 2-Phospho-D-glycerate. Reaction R01518 (gpmM), as in step 3 of module M00003.
Step 9: 2-Phospho-D-glycerate <=> Phosphoenolpyruvate. Reaction R00658 (GT360_02635, GT360_06895), as in step 2 of module M00003.
Step 10: Phosphoenolpyruvate => Pyruvate. ATP + Pyruvate <=> ADP + Phosphoenolpyruvate (R00200, EC 2.7.1.40). Catalysed by pyruvate kinase: pykF (GT360_12530).

Further reactions:
  alpha-D-Glucose <=> beta-D-Glucose (R01602, EC 5.1.3.3). Catalysed by aldose 1-epimerase: GT360_01145, GT360_07965, GT360_08000, GT360_16165, galM (GT360_16325).
  alpha-D-Glucose 6-phosphate <=> beta-D-Glucose 6-phosphate (R02739, EC 5.1.3.15, 5.3.1.9). Catalysed by glucose-6-phosphate 1-epimerase: GT360_05220; glucose-6-phosphate isomerase: GT360_12870.
  alpha-D-Glucose 6-phosphate <=> beta-D-Fructose 6-phosphate (R02740, EC 5.3.1.9). Catalysed by glucose-6-phosphate isomerase: GT360_12870.
  Pyruvate <=> Phosphoenolpyruvate. ATP + Pyruvate + H2O <=> AMP + Phosphoenolpyruvate + Orthophosphate (R00199, EC 2.7.9.2). Catalysed by pyruvate, water dikinase: ppsA (GT360_15490).
  Acetate => Acetyl-CoA. ATP + Acetate + CoA <=> AMP + Diphosphate + Acetyl-CoA (R00235, EC 6.2.1.1). Catalysed by acetyl-CoA synthetase: acs (GT360_01350).
  (S)-Lactate <=> Pyruvate. (S)-Lactate + NAD+ <=> Pyruvate + NADH + H+ (R00703, EC 1.1.1.27). Catalysed by L-lactate dehydrogenase: GT360_18615.
  Ethanol <=> Acetaldehyde. Ethanol + NAD+ <=> Acetaldehyde + NADH + H+ (R00754, EC 1.1.1.1). Catalysed by alcohol dehydrogenase: GT360_17990, GT360_18130; S-(hydroxymethyl)glutathione dehydrogenase / alcohol dehydrogenase: GT360_03615; acetaldehyde dehydrogenase / alcohol dehydrogenase: GT360_09015, adhE (GT360_10035); alcohol dehydrogenase: yiaY (GT360_11180).
  D-Glucose 1-phosphate <=> alpha-D-Glucose 6-phosphate (R00959, EC 5.4.2.2). Catalysed by phosphoglucomutase: GT360_10430.
  D-Glucose => alpha-D-Glucose 6-phosphate. Protein N(pi)-phospho-L-histidine + D-Glucose <=> Protein histidine + alpha-D-Glucose 6-phosphate (R02738, EC 2.7.1.199). Catalysed by sugar PTS system EIIA component: GT360_04025; glucose PTS system EIICB or EIICBA component: ptsG (GT360_04845).
  Salicin => Salicin 6-phosphate. Protein N(pi)-phospho-L-histidine + Salicin <=> Protein histidine + Salicin 6-phosphate (R04394, EC 2.7.1.-). Catalysed by beta-glucoside (arbutin/salicin/cellobiose) PTS system EIICB component: GT360_05845; sugar PTS system EIIA component: GT360_04025.
  Salicin 6-phosphate => beta-D-Glucose 6-phosphate. Salicin 6-phosphate + H2O <=> Salicyl alcohol + beta-D-Glucose 6-phosphate (R05134, EC 3.2.1.86). Catalysed by 6-phospho-beta-glucosidase: GT360_15250; 6-phospho-beta-glucosidase: ascB (GT360_05840).
  Arbutin => Arbutin 6-phosphate. Protein N(pi)-phospho-L-histidine + Arbutin <=> Protein histidine + Arbutin 6-phosphate (R05132, EC 2.7.1.-). Catalysed by beta-glucoside (arbutin/salicin/cellobiose) PTS system EIICB component: GT360_05845; sugar PTS system EIIA component: GT360_04025.
  Arbutin 6-phosphate => beta-D-Glucose 6-phosphate. Arbutin 6-phosphate + H2O <=> Hydroquinone + beta-D-Glucose 6-phosphate (R05133, EC 3.2.1.86). Catalysed by 6-phospho-beta-glucosidase: GT360_15250; 6-phospho-beta-glucosidase: ascB.

Compounds on the reference map, across all species:
Pyruvate; Acetyl-CoA; D-Glucose; Acetate; Oxaloacetate; Thiamin diphosphate; Phosphoenolpyruvate; Acetaldehyde; D-Fructose 6-phosphate; D-Glucose 1-phosphate; Glycerone phosphate; D-Glyceraldehyde 3-phosphate; (S)-Lactate; 3-Phospho-D-glycerate; beta-D-Glucose; 3-Phospho-D-glyceroyl phosphate; alpha-D-Glucose; D-Fructose 1,6-bisphosphate; Ethanol; 2-Phospho-D-glycerate; alpha-D-Glucose 6-phosphate; 2,3-Bisphospho-D-glycerate; beta-D-Glucose 6-phosphate; Salicin; 2-(alpha-Hydroxyethyl)thiamine diphosphate; Arbutin; Arbutin 6-phosphate; Salicin 6-phosphate; Enzyme N6-(lipoyl)lysine; Enzyme N6-(dihydrolipoyl)lysine; [Dihydrolipoyllysine-residue acetyltransferase] S-acetyldihydrolipoyllysine

Modules complete in this genome:
  Glycolysis, core module involving three-carbon compounds (M00002)
  Gluconeogenesis, oxaloacetate => fructose-6P (M00003)
  Pyruvate oxidation, pyruvate => acetyl-CoA (M00307)

Related pathways:
  Citrate cycle (TCA cycle); Pentose phosphate pathway; Starch and sucrose metabolism; Pyruvate metabolism; Propanoate metabolism; Carbon fixation by Calvin cycle
